# Homologous recombination - Contarinia nasturtii (swede midge)
KEGG pathway cns03440
Organism: Contarinia nasturtii (swede midge) (Eukaryotes > Animals > Insects > Diptera)
The steps and any description are KEGG's general ones. This genome's genes are matched to them by orthology.
Class: Genetic Information Processing > Replication and repair

Homologous recombination (HR) is essential for the accurate repair of DNA double-strand breaks (DSBs), potentially lethal lesions. HR takes place in the late S-G2 phase of the cell cycle and involves the generation of a single-stranded region of DNA, followed by strand invasion, formation of a Holliday junction, DNA synthesis using the intact strand as a template, branch migration and resolution. It is investigated that RecA/Rad51 family proteins play a central role. The breast cancer susceptibility protein Brca2 and the RecQ helicase BLM (Bloom syndrome mutated) are tumor suppressors that maintain genome integrity, at least in part, through HR.

Interactions and regulation (reference wiring, genes placed by orthology)
- Key: -> activation, -| inhibition, => induced expression, =| repressed expression, --- binding, -+- dissociation, ..> indirect effect, -/- lost interaction, ... state change.
- rad50 --- mre11
- rad50 is linked to 116350668 [NBN] (relation type not given)

Genes
- 116343832: uncharacterized protein LOC116343832 [K03111]
- 116345154: uncharacterized protein LOC116345154 [K03111]
- 116340868: uncharacterized protein LOC116340868 [K03111]
- mtSSB (116343512): single-stranded DNA-binding protein, mitochondrial [K03111]
- rad50 (116339735): DNA repair protein RAD50 [K10866; EC 3.6.-.-]
- mre11 (116338850): double-strand break repair protein MRE11 [K10865]
- 116350668: nibrin [K10867]
- tefu (116338418): serine/threonine-protein kinase ATM [K04728; EC 2.7.11.1]
- mus101 (116348521): DNA topoisomerase 2-binding protein 1 [K10728]
- 116344750: uncharacterized protein LOC116344750 [K08775]
- RpA-70 (116346478): replication protein A 70 kDa DNA-binding subunit [K07466]
- RPA2 (116338614): replication protein A 32 kDa subunit [K10739]
- RPA3 (116341706): replication protein A 14 kDa subunit A [K10740]
- spn-A (116347634): DNA repair protein RAD51 homolog A [K04482]
- 116348938: DNA repair protein RAD51 homolog 3 [K10870]
- Rad51D (116337403): DNA repair protein RAD51 homolog 4 [K10871]
- 116337169: DNA repair protein XRCC2-like [K10879]
- 116352013: DNA repair protein XRCC3 homolog isoform X1 [K10880]
- okr (116338123): DNA repair and recombination protein RAD54-like [K10875; EC 5.6.2.-]
- PolD1 (116336821): DNA polymerase delta catalytic subunit [K02327; EC 2.7.7.7]
- PolD2 (116337917): DNA polymerase delta small subunit isoform X1 [K02328]
- PolD3 (116340491): DNA polymerase delta subunit 3 [K03504]
- Blm (116349312): Bloom syndrome protein homolog [K10901; EC 5.6.2.4]
- Top3alpha (116341357): DNA topoisomerase 3-alpha isoform X1 [K03165; EC 5.6.2.1]
- Top3beta (116349474): DNA topoisomerase 3-beta [K03165; EC 5.6.2.1]
- mus81 (116341864): crossover junction endonuclease MUS81 [K08991; EC 3.1.22.-]
- mms4 (116337931): crossover junction endonuclease EME1 [K10882; EC 3.1.22.-]
